Purine and Pyrimidine Biosynthesis in Thermomonospora curvata DSM 43183
Subsystem of EMBL GEMs Thermomonospora curvata DSM 43183, a genome-scale metabolic model of Thermomonospora curvata DSM 43183. It holds 20 reactions and 27 genes.
The model file names no subsystems; reactions are grouped by the subsystem or pathway that their identifiers have in BiGG, VMH, KEGG or MetaCyc, so a group may be only a fragment of its pathway.

1. Adenylosuccinate synthase (ADSS), EC 6.3.4.4
   L-Aspartate + GTP + IMP -> N6-(1,2-Dicarboxyethyl)-AMP + GDP + 2 H+ + Phosphate  (cytosol)
   Genes: WP_012850592.1

2. Adenylsuccinate lyase (ADSL1r), EC 4.3.2.2
   N6-(1,2-Dicarboxyethyl)-AMP <-> AMP + Fumarate  (cytosol)
   Genes: WP_012850585.1

3. Adenylosuccinate lyase (ADSL2r), EC 4.3.2.2
   (S)-2-[5-Amino-1-(5-phospho-D-ribosyl)imidazole-4-carboxamido]succinate <-> 5-Amino-1-(5-Phospho-D-ribosyl)imidazole-4-carboxamide + Fumarate  (cytosol)
   Genes: WP_012850585.1

4. Phosphoribosylaminoimidazolecarboxamide formyltransferase (AICART), EC 2.1.2.3
   10-Formyltetrahydrofolate + 5-Amino-1-(5-Phospho-D-ribosyl)imidazole-4-carboxamide <-> 5-Formamido-1-(5-phospho-D-ribosyl)imidazole-4-carboxamide + 5,6,7,8-Tetrahydrofolate  (cytosol)
   Genes: WP_012854525.1

5. IMP cyclohydrolase (IMPC), EC 3.5.4.10
   H2O + IMP <-> 5-Formamido-1-(5-phospho-D-ribosyl)imidazole-4-carboxamide  (cytosol)
   Genes: WP_012854525.1

6. Phosphoribosylglycinamide formyltransferase (GARFT), EC 2.1.2.2
   10-Formyltetrahydrofolate + N1-(5-Phospho-D-ribosyl)glycinamide <-> N2-Formyl-N1-(5-phospho-D-ribosyl)glycinamide + H+ + 5,6,7,8-Tetrahydrofolate  (cytosol)
   Genes: WP_012854526.1

7. Phosphoribosylformylglycinamidine synthase (PRFGS), EC 6.3.5.3
   ATP + N2-Formyl-N1-(5-phospho-D-ribosyl)glycinamide + L-Glutamine + H2O -> ADP + 2-(Formamido)-N1-(5-phospho-D-ribosyl)acetamidine + L-Glutamate + H+ + Phosphate  (cytosol)
   Genes: WP_012850699.1 and WP_012850700.1

8. Phosphoribosylaminoimidazole synthase (PRAIS), EC 6.3.3.1
   ATP + 2-(Formamido)-N1-(5-phospho-D-ribosyl)acetamidine -> ADP + 5-amino-1-(5-phospho-D-ribosyl)imidazole + 2 H+ + Phosphate  (cytosol)
   Genes: WP_012850687.1

9. Aspartate carbamoyltransferase (ASPCT), EC 2.1.3.2
   L-Aspartate + Carbamoyl phosphate -> N-Carbamoyl-L-aspartate + H+ + Phosphate  (cytosol)
   Genes: WP_012853341.1

10. Dihydroorotase (DHORTS), EC 3.5.2.3
   (S)-Dihydroorotate + H2O <-> N-Carbamoyl-L-aspartate + H+  (cytosol)
   Genes: WP_012853340.1

11. CTP synthase (glutamine) (CTPS2), EC 6.3.4.2
   ATP + L-Glutamine + H2O + UTP -> ADP + CTP + L-Glutamate + 2 H+ + Phosphate  (cytosol)
   Genes: WP_083789860.1

12. Dihydoorotic acid dehydrogenase (quinone8) (DHORD2)
   (S)-Dihydroorotate + Ubiquinone-8 -> Orotate + Ubiquinol-8  (cytosol)
   Genes: WP_012850676.1

13. Orotate phosphoribosyltransferase (ORPT), EC 2.4.2.10
   Orotidine 5'-phosphate + Diphosphate <-> Orotate + 5-Phospho-alpha-D-ribose 1-diphosphate  (cytosol)
   Genes: WP_012850599.1

14. Glutamine phosphoribosyldiphosphate amidotransferase (GLUPRT), EC 2.4.2.14
   L-Glutamine + H2O + 5-Phospho-alpha-D-ribose 1-diphosphate -> L-Glutamate + Diphosphate + 5-Phospho-beta-D-ribosylamine  (cytosol)
   Genes: WP_012850688.1 or WP_012853222.1

15. Phosphoribosylglycinamide synthase (PRAGSr), EC 6.3.4.13
   ATP + Glycine + 5-Phospho-beta-D-ribosylamine <-> ADP + N1-(5-Phospho-D-ribosyl)glycinamide + H+ + Phosphate  (cytosol)
   Genes: WP_012850586.1

16. Dihydroorotic acid (menaquinone-8) (DHORD5)
   (S)-Dihydroorotate + Menaquinone 8 -> Menaquinol 8 + Orotate  (cytosol)
   Genes: WP_012850676.1 or (WP_012853336.1 and WP_012853337.1)

17. IMP dehydrogenase (IMPD), EC 1.1.1.205
   H2O + IMP + NAD+ -> H+ + NADH + Xanthosine 5'-phosphate  (cytosol)
   Genes: WP_012851937.1 or WP_012852392.1 or WP_012853141.1 or WP_012853938.1 or WP_012854562.1 or (WP_012852966.1 and WP_012854562.1 and WP_012854563.1)

18. GMP synthase (GMPS2), EC 6.3.5.2
   ATP + L-Glutamine + H2O + Xanthosine 5'-phosphate -> AMP + L-Glutamate + GMP + 2 H+ + Diphosphate  (cytosol)
   Genes: WP_012854557.1

19. Orotidine-5'-phosphate decarboxylase (OMPDC), EC 4.1.1.23
   H+ + Orotidine 5'-phosphate -> CO2 + UMP  (cytosol)
   Genes: WP_012853335.1

20. Phosphoribosylaminoimidazolesuccinocarboxamide synthase (PRASCSi), EC 6.3.2.6
   5-amino-1-(5-phospho-D-ribosyl)imidazole-4-carboxylate + L-Aspartate + ATP -> (S)-2-[5-Amino-1-(5-phospho-D-ribosyl)imidazole-4-carboxamido]succinate + ADP + H+ + Phosphate  (cytosol)
   Genes: WP_012850583.1

Genes: WP_012850585.1, WP_012850592.1, WP_012854525.1, WP_012853341.1, WP_083789860.1, WP_012850676.1, WP_012853336.1, WP_012853337.1, WP_012853340.1, WP_012854526.1, WP_012850688.1, WP_012853222.1, WP_012854557.1, WP_012851937.1, WP_012852392.1, WP_012853141.1, WP_012853938.1, WP_012854562.1, WP_012852966.1, WP_012854563.1, WP_012853335.1, WP_012850599.1, WP_012850586.1, WP_012850687.1, WP_012850583.1, WP_012850699.1, WP_012850700.1